Pathway: RNA degradation - Solobacterium moorei
KEGG pathway smoe03018
Organism: Solobacterium moorei (Prokaryotes > Bacteria > other Bacillota > Solobacterium)
Projected from a reference pathway through KEGG orthologs, so not all of it need apply to this organism.
Class: Genetic Information Processing > Folding, sorting and degradation

Genes:
* eno (RGT18_21710): phosphopyruvate hydratase [K01689; EC 4.2.1.11]
* pnp (RGT18_11470): polyribonucleotide nucleotidyltransferase [K00962; EC 2.7.7.8]
* RGT18_09070: DEAD/DEAH box helicase [K11927; EC 5.6.2.7]
* rnr (RGT18_21640): ribonuclease R [K12573; EC 3.1.13.1]
* RGT18_00350: DEAD/DEAH box helicase [K05592; EC 5.6.2.7]
* rny (RGT18_18360): ribonuclease Y [K18682; EC 3.1.-.-]
* rnjA (RGT18_17020): ribonuclease J1 [K12574; EC 3.1.-.-]
* RGT18_18280: ribonuclease J [K12574; EC 3.1.-.-]
* pfkA (RGT18_17040): 6-phosphofructokinase [K00850; EC 2.7.1.11]
* dnaK (RGT18_16920): molecular chaperone DnaK [K04043]
* groL (RGT18_19580): chaperonin GroEL [K04077; EC 5.6.1.7]
* RGT18_01530: HD domain-containing protein [K00970; EC 2.7.7.19]
